EMBL GEMs Bathymodiolus azoricus thioautotrophic gill symbiont BazSymA: Nucleotide Salvage Pathway
Organism: Bathymodiolus azoricus thioautotrophic gill symbiont BazSymA
62 reactions and 24 genes.
The model file names no subsystems; reactions are grouped by the subsystem or pathway that their identifiers have in BiGG, VMH, KEGG or MetaCyc, so a group may be only a fragment of its pathway.

1. Adenylate kinase, EC 2.7.4.3
   AMP + ATP <-> 2 ADP  (cytosol)
   Genes: WP_090714907.1

2. Adentylate kinase (GTP), EC 2.7.4.4
   AMP + GTP <-> ADP + GDP  (cytosol)
   Genes: WP_090714907.1

3. Adenylate cyclase, EC 4.6.1.1
   ATP -> CAMP + Diphosphate  (cytosol)

4. 3',5'-cyclic-nucleotide phosphodiesterase, EC 3.1.4.53
   CAMP + H2O -> AMP + H+  (cytosol)
   Genes: WP_090715631.1

5. Adenine phosphoribosyltransferase, EC 2.4.2.8
   Adenine + 5-Phospho-alpha-D-ribose 1-diphosphate -> AMP + Diphosphate  (cytosol)

6. Ap4A synthetase, EC 2.7.7
   2 ATP + H+ -> P1,P4-Bis(5'-adenosyl) tetraphosphate + Diphosphate  (cytosol)
   Genes: WP_090714527.1

7. Ap4A hydrolase, EC 3.6.1.41
   P1,P4-Bis(5'-adenosyl) tetraphosphate + H2O -> 2 ADP + 2 H+  (cytosol)
   Genes: WP_090716754.1

8. ATP amine hydrolysis (spontaneous), EC 3.5.4.18
   ATP + H+ + H2O -> ITP + Ammonium  (cytosol)
   Genes: none (spontaneous)

9. Adentylate kinase (ITP)
   AMP + ITP <-> ADP + IDP  (cytosol)
   Genes: WP_090714907.1

10. Nucleoside-triphosphatase (ITP), EC 3.6.1.5
   H2O + ITP -> H+ + IDP + Phosphate  (cytosol)
   Genes: WP_090716046.1

11. Nucleoside triphosphate pyrophosphorylase (itp), EC 3.6.1.8
   H2O + ITP -> H+ + IMP + Diphosphate  (cytosol)
   Genes: WP_090715024.1

12. Cytidylate kinase (CMP), EC 2.7.4.25
   ATP + CMP <-> ADP + CDP  (cytosol)
   Genes: WP_090718383.1

13. Nucleoside-diphosphate kinase (ATP:CDP), EC 2.7.4.6
   ATP + CDP <-> ADP + CTP  (cytosol)
   Genes: WP_090714907.1

14. Nucleoside-triphosphatase (CTP), EC 3.6.1.5
   CTP + H2O -> CDP + H+ + Phosphate  (cytosol)
   Genes: WP_090716046.1

15. Ribonucleoside-diphosphate reductase (CDP), EC 1.17.4.1
   CDP + Reduced thioredoxin -> DCDP + H2O + Oxidized thioredoxin  (cytosol)
   Genes: WP_090715400.1 or WP_090716368.1 or (WP_090714280.1 and WP_090717723.1) or (WP_090714280.1 and WP_090715400.1 and WP_090717723.1) or (WP_090714280.1 and WP_090716368.1 and WP_090717723.1)

16. Cytidylate kinase (dCMP), EC 2.7.4.25
   ATP + DCMP <-> ADP + DCDP  (cytosol)
   Genes: WP_090718383.1

17. Nucleoside-diphosphate kinase (ATP:dCDP), EC 2.7.4.6
   ATP + DCDP <-> ADP + DCTP  (cytosol)
   Genes: WP_090714907.1

18. Deoxyadenylate kinase, EC 2.7.4.3
   ATP + DAMP <-> ADP + DADP  (cytosol)
   Genes: WP_090714907.1 or WP_090715125.1

19. Nucleoside-diphosphate kinase (ATP:dADP), EC 2.7.4.6
   ATP + DADP <-> ADP + DATP  (cytosol)
   Genes: WP_090714907.1

20. DATP amine hydrolysis (spontaneous)
   DATP + H+ + H2O -> DITP + Ammonium  (cytosol)
   Genes: none (spontaneous)

21. Nucleoside triphosphate pyrophosphorylase (ditp), EC 3.6.1.66
   DITP + H2O -> DIMP + H+ + Diphosphate  (cytosol)
   Genes: WP_090715024.1

22. 5'-nucleotidase (dIMP)
   DIMP + H2O -> Deoxyinosine + Phosphate  (cytosol)
   Genes: WP_090716468.1

23. Purine-nucleoside phosphorylase (Deoxyinosine), EC 2.4.2.4
   Deoxyinosine + Phosphate <-> 2-Deoxy-D-ribose 1-phosphate + Hypoxanthine  (cytosol)

24. Hypoxanthine phosphoribosyltransferase (Hypoxanthine), EC 2.4.2.8
   Hypoxanthine + 5-Phospho-alpha-D-ribose 1-diphosphate -> IMP + Diphosphate  (cytosol)

25. Diguanylate cyclase
   2 GTP -> 2 Diphosphate + Cyclic diguanosine monophosphate  (cytosol)
   Genes: WP_090716154.1 or WP_090716521.1 or WP_090716954.1

26. GTP amine hydrolysis (spontaneous)
   GTP + H+ + H2O -> Ammonium + XTP  (cytosol)
   Genes: none (spontaneous)

27. Nucleoside triphosphate pyrophosphorylase (xtp), EC 3.6.1.66
   H2O + XTP -> H+ + Diphosphate + Xanthosine 5'-phosphate  (cytosol)
   Genes: WP_090715024.1

28. 5'-nucleotidase (XMP), EC 3.1.3.5
   H2O + Xanthosine 5'-phosphate -> Phosphate + Xanthosine  (cytosol)
   Genes: WP_090715236.1 or WP_090716468.1

29. Linear diguanylate phosphodiesterase
   H2O + 5-Phosphoguanylyl(3->5)guanosine -> 2 GMP + H+  (cytosol)

30. Guanylate kinase (GMP:ATP), EC 2.7.4.8
   ATP + GMP <-> ADP + GDP  (cytosol)
   Genes: WP_090716616.1

31. 5'-nucleotidase (GMP), EC 3.1.3.5
   GMP + H2O -> Guanosine + Phosphate  (cytosol)
   Genes: WP_090715236.1 or WP_090716468.1

32. Guanosine kinase, EC 2.7.1.73
   ATP + Guanosine -> ADP + GMP + H+  (cytosol)

33. Nucleoside-diphosphate kinase (ATP:GDP), EC 2.7.4.6
   ATP + GDP <-> ADP + GTP  (cytosol)
   Genes: WP_090714907.1

34. Nucleoside-diphosphate kinase (ATP:UDP), EC 2.7.4.6
   ATP + UDP <-> ADP + UTP  (cytosol)
   Genes: WP_090714907.1

35. Nicotinate-nucleotide adenylyltransferase, EC 2.7.7.18
   ATP + H+ + Nicotinate D-ribonucleotide <-> Deamino-NAD+ + Diphosphate  (cytosol)
   Genes: WP_090715155.1

36. 5'-nucleotidase (dCMP), EC 3.1.3.89
   DCMP + H2O -> Deoxycytidine + Phosphate  (cytosol)
   Genes: WP_090715236.1 or WP_090716468.1

37. 5'-nucleotidase (CMP), EC 3.1.3.91
   CMP + H2O -> Cytidine + Phosphate  (cytosol)
   Genes: WP_090715236.1 or WP_090716468.1

38. 5'-nucleotidase (dAMP), EC 3.1.3.89
   DAMP + H2O -> Deoxyadenosine + Phosphate  (cytosol)
   Genes: WP_090715236.1 or WP_090716468.1

39. 5'-nucleotidase (AMP), EC 3.1.3.5
   AMP + H2O -> Adenosine + Phosphate  (cytosol)
   Genes: WP_090715236.1 or WP_090716468.1

40. Adenosine kinase, EC 2.7.1.74
   Adenosine + ATP -> ADP + AMP + H+  (cytosol)
   Genes: WP_090714907.1 or WP_090715818.1

41. Nucleoside-triphosphatase (GTP), EC 3.6.5.6
   GTP + H2O -> GDP + H+ + Phosphate  (cytosol)
   Genes: WP_090716046.1

42. Nucleoside triphosphate pyrophosphorylase (gtp), EC 3.6.1.8
   GTP + H2O -> GMP + H+ + Diphosphate  (cytosol)
   Genes: WP_090717801.1

43. Ribonucleoside-diphosphate reductase (ADP), EC 1.17.4.1
   ADP + Reduced thioredoxin -> DADP + H2O + Oxidized thioredoxin  (cytosol)
   Genes: WP_090715400.1 or WP_090716368.1 or (WP_090714280.1 and WP_090717723.1) or (WP_090714280.1 and WP_090715400.1 and WP_090717723.1) or (WP_090714280.1 and WP_090716368.1 and WP_090717723.1)

44. Ribonucleoside-diphosphate reductase (GDP), EC 1.17.4.1
   GDP + Reduced thioredoxin -> DGDP + H2O + Oxidized thioredoxin  (cytosol)
   Genes: WP_090715400.1 or WP_090716368.1 or (WP_090714280.1 and WP_090717723.1) or (WP_090714280.1 and WP_090715400.1 and WP_090717723.1) or (WP_090714280.1 and WP_090716368.1 and WP_090717723.1)

45. Deoxyguanylate kinase (dGMP:ATP), EC 2.7.4.8
   ATP + DGMP <-> ADP + DGDP  (cytosol)
   Genes: WP_090716616.1

46. Nucleoside-diphosphate kinase (ATP:dGDP), EC 2.7.4.6
   ATP + DGDP <-> ADP + DGTP  (cytosol)
   Genes: WP_090714907.1

47. Nucleoside triphosphate pyrophosphorylase (dgtp), EC 3.6.1.19
   DGTP + H2O -> DGMP + H+ + Diphosphate  (cytosol)
   Genes: WP_090717801.1

48. 5'-nucleotidase (dGMP), EC 3.1.3.89
   DGMP + H2O -> Deoxyguanosine + Phosphate  (cytosol)
   Genes: WP_090715236.1 or WP_090716468.1

49. Ribonucleoside-diphosphate reductase (UDP), EC 1.17.4.1
   Reduced thioredoxin + UDP -> DUDP + H2O + Oxidized thioredoxin  (cytosol)
   Genes: WP_090715400.1 or WP_090716368.1 or (WP_090714280.1 and WP_090717723.1) or (WP_090714280.1 and WP_090715400.1 and WP_090717723.1) or (WP_090714280.1 and WP_090716368.1 and WP_090717723.1)

50. Nucleoside-diphosphate kinase (ATP:dUDP), EC 2.7.4.6
   ATP + DUDP <-> ADP + DUTP  (cytosol)
   Genes: WP_090714907.1

51. DUTP diphosphatase, EC 3.6.1.23
   DUTP + H2O -> DUMP + H+ + Diphosphate  (cytosol)

52. 5'-nucleotidase (dUMP), EC 3.1.3.89
   DUMP + H2O -> Deoxyuridine + Phosphate  (cytosol)
   Genes: WP_090715236.1 or WP_090716468.1

53. Deoxyuridine kinase (ATP:Deoxyuridine), EC 2.7.1.21
   ATP + Deoxyuridine -> ADP + DUMP + H+  (cytosol)

54. Thymidylate synthase, EC 2.1.1.45
   DUMP + 5,10-Methylenetetrahydrofolate -> 7,8-Dihydrofolate + DTMP  (cytosol)
   Genes: WP_090717677.1

55. DTMP kinase, EC 2.7.4.9
   ATP + DTMP <-> ADP + DTDP  (cytosol)
   Genes: WP_090716969.1

56. Nucleoside-diphosphate kinase (ATP:dTDP), EC 2.7.4.6
   ATP + DTDP <-> ADP + DTTP  (cytosol)
   Genes: WP_090714907.1

57. 5'-nucleotidase (dTMP), EC 3.1.3.89
   DTMP + H2O -> Phosphate + Thymidine  (cytosol)
   Genes: WP_090715236.1 or WP_090716468.1

58. Thymidine kinase (ATP:thymidine), EC 2.7.1.21
   ATP + Thymidine -> ADP + DTMP + H+  (cytosol)

59. Uridylate kinase (dUMP), EC 2.7.4.9
   ATP + DUMP <-> ADP + DUDP  (cytosol)
   Genes: WP_090715453.1

60. 5'-nucleotidase (UMP), EC 3.1.3.5
   H2O + UMP -> Phosphate + Uridine  (cytosol)
   Genes: WP_090715236.1 or WP_090716468.1

61. Uridine kinase  ATPUridine, EC 2.7.1.48
   ATP + Uridine -> ADP + H+ + UMP  (cytosol)

62. UMP kinase, EC 2.7.4.4
   ATP + UMP <-> ADP + UDP  (cytosol)
   Genes: WP_090715453.1 or WP_090718383.1